Glycolysis / Gluconeogenesis in Halomonas cupida DSM 4740
Subsystem of EMBL GEMs Halomonas cupida DSM 4740, a genome-scale metabolic model of Halomonas cupida DSM 4740. It holds 14 reactions and 23 genes.
The model file names no subsystems; reactions are grouped by the subsystem or pathway that their identifiers have in BiGG, VMH, KEGG or MetaCyc, so a group may be only a fragment of its pathway.

- Ethanol + NADP+ <=> Acetaldehyde + H+ + NADPH in the cytosol. Alcohol dehydrogenase (ethanol, NADP) (EC 1.1.1.1, 1.1.1.184, 1.1.1.2), encoded by WP_073433526.1 or WP_073434974.1.
- D-Glycerate 2-phosphate <=> H2O + Phosphoenolpyruvate in the cytosol. Enolase (EC 4.2.1.11), encoded by WP_073437126.1.
- ADP + H+ + Phosphoenolpyruvate => ATP + Pyruvate in the cytosol. Pyruvate kinase (EC 2.7.1.40), encoded by WP_073433298.1 or WP_073436911.1.
- CoA + NAD+ + Pyruvate => Acetyl-CoA + CO2 + NADH in the cytosol. Pyruvate dehydrogenase (EC 2.3.1.12), encoded by WP_073435530.1 and WP_073435531.1 and WP_073437158.1.
- CoA + Pyruvate + 2 Oxidized ferredoxin => Acetyl-CoA + CO2 + H+ + 2 Reduced ferredoxin in the cytosol. Pyruvate-ferredoxin oxidoreductase (EC 1.2.7.1, 1.2.7.11), no gene assigned.
- ATP + H2O + Pyruvate => AMP + 2 H+ + Phosphoenolpyruvate + Phosphate in the cytosol. Phosphoenolpyruvate synthase (EC 2.7.9.2), encoded by WP_073437284.1.
- D-Fructose 1,6-bisphosphate <=> Dihydroxyacetone phosphate + Glyceraldehyde 3-phosphate in the cytosol. Fructose-bisphosphate aldolase (EC 4.1.2.13), encoded by WP_073436569.1 or WP_073436572.1.
- Dihydroxyacetone phosphate <=> Glyceraldehyde 3-phosphate in the cytosol. Triose-phosphate isomerase (EC 5.3.1.1), encoded by WP_073435927.1 or WP_073436596.1.
- Glyceraldehyde 3-phosphate + NAD+ + Phosphate <=> 3-Phospho-D-glyceroyl phosphate + H+ + NADH in the cytosol. Glyceraldehyde-3-phosphate dehydrogenase (EC 1.2.1.59), encoded by WP_073436641.1 or WP_073437381.1.
- 3-Phospho-D-glycerate + ATP <=> 3-Phospho-D-glyceroyl phosphate + ADP in the cytosol. Phosphoglycerate kinase (EC 2.7.2.3), encoded by WP_073436711.1.
- NAD+ + Dihydrolipolprotein => H+ + NADH + Lipoylprotein in the cytosol. Glycine-cleavage complex (EC 1.8.1.4), encoded by WP_073432999.1.
- ATP + D-Glucose => ADP + D-Glucose 6-phosphate + H+ in the cytosol. Hexokinase (D-glucose:ATP) (EC 2.7.1.2), encoded by WP_073434937.1 or WP_073436701.1.
- D-Glucose 6-phosphate <=> D-Fructose 6-phosphate in the cytosol. Glucose-6-phosphate isomerase (EC 5.3.1.9), encoded by WP_073434811.1 or WP_073436643.1.
- D-Glycerate 2-phosphate <=> 3-Phospho-D-glycerate in the cytosol. Phosphoglycerate mutase (EC 5.4.2.12), encoded by WP_073433405.1 or WP_073435404.1.

Genes: WP_073433526.1, WP_073434974.1, WP_073437126.1, WP_073436569.1, WP_073436572.1, WP_073436641.1, WP_073437381.1, WP_073432999.1, WP_073434937.1, WP_073436701.1, WP_073435530.1, WP_073435531.1, WP_073437158.1, WP_073434811.1, WP_073436643.1, WP_073436711.1, WP_073433405.1, WP_073435404.1, WP_073437284.1, WP_073433298.1, WP_073436911.1, WP_073435927.1, WP_073436596.1